Pathway: Spliceosome - Serinus canaria (common canary)
KEGG pathway scan03040
Organism: Serinus canaria (common canary) (Eukaryotes > Animals > Birds > Passeriformes)
The steps and any description are KEGG's general ones. This genome's genes are matched to them by orthology.
Class: Genetic Information Processing > Transcription

[Genes]
- HSPA8 (103823628): heat shock cognate 71 kDa protein [K03283]
- SNW1 (103826501): SNW domain-containing protein 1 [K06063]
- PPIE (103823495): peptidyl-prolyl cis-trans isomerase E [K09564; EC 5.2.1.8]
- PPIH (103824158): peptidyl-prolyl cis-trans isomerase H [K09567; EC 5.2.1.8]
- PRPF19 (103822143): pre-mRNA-processing factor 19 [K10599; EC 2.3.2.27]
- SNRPB (103818813): small nuclear ribonucleoprotein-associated proteins B and B' [K11086]
- SNRPD1 (103813006): small nuclear ribonucleoprotein Sm D1 isoform X1 [K11087]
- SNRPD3 (103818011): small nuclear ribonucleoprotein Sm D3 [K11088]
- SNRPA (103821132): U1 small nuclear ribonucleoprotein A [K11091]
- SNRPA1 (103816098): U2 small nuclear ribonucleoprotein A' [K11092]
- SNRPB2 (103822075): U2 small nuclear ribonucleoprotein B'' [K11094]
- SNRPC (103823295): U1 small nuclear ribonucleoprotein C isoform X2 [K11095]
- SNRPE (103824503): small nuclear ribonucleoprotein E [K11097]
- SNRPF (103813641): small nuclear ribonucleoprotein F [K11098]
- SNRPG (103824655): small nuclear ribonucleoprotein G [K11099]
- LSM3 (103817170): U6 snRNA-associated Sm-like protein LSm3 [K12622]
- LSM4 (103824704): U6 snRNA-associated Sm-like protein LSm4 [K12623]
- LSM5 (103821492): U6 snRNA-associated Sm-like protein LSm5 [K12624]
- LSM6 (103826076): U6 snRNA-associated Sm-like protein LSm6 [K12625]
- LSM7 (103821970): U6 snRNA-associated Sm-like protein LSm7 [K12626]
- LSM8 (103813469): LSM8 homolog, U6 small nuclear RNA associated isoform X1 [K12627]
- PRPF4 (103819072): U4/U6 small nuclear ribonucleoprotein Prp4 isoform X2 [K12662]
- PPIL1 (103822385): peptidyl-prolyl cis-trans isomerase-like 1 [K12733; EC 5.2.1.8]
- HNRNPA3 (103814458): heterogeneous nuclear ribonucleoprotein A3 isoform X1 [K12741]
- DDX46 (103817259): probable ATP-dependent RNA helicase DDX46 [K12811; EC 5.6.2.7]
- DHX38 (103816775): pre-mRNA-splicing factor ATP-dependent RNA helicase PRP16 [K12815; EC 5.6.2.6]
- CDC40 (103822190): pre-mRNA-processing factor 17 [K12816]
- PRPF18 (103813559): pre-mRNA-splicing factor 18 [K12817]
- DHX8 (103821583): ATP-dependent RNA helicase DHX8 [K12818; EC 5.6.2.6]
- SLU7 (103817240): pre-mRNA-splicing factor SLU7 isoform X2 [K12819]
- DHX15 (103824550): pre-mRNA-splicing factor ATP-dependent RNA helicase DHX15 [K12820; EC 5.6.2.6]
- PRPF40A (103814247): pre-mRNA-processing factor 40 homolog A [K12821]
- RBM25 (103826630): RNA-binding protein 25 isoform X1 [K12822]
- DDX5 (103819779): probable ATP-dependent RNA helicase DDX5 isoform X1 [K12823; EC 5.6.2.7]
- TCERG1 (103817405): LOW QUALITY PROTEIN: transcription elongation regulator 1 [K12824]
- SF3A1 (103818213): splicing factor 3A subunit 1 [K12825]
- SF3A2 (103821999): LOW QUALITY PROTEIN: splicing factor 3A subunit 2 [K12826]
- SF3A3 (103822583): splicing factor 3A subunit 3 [K12827]
- SF3B1 (103814733): splicing factor 3B subunit 1 isoform X1 [K12828]
- SF3B2 (103813717): splicing factor 3B subunit 2 [K12829]
- SF3B3 (103816670): splicing factor 3B subunit 3 [K12830]
- SF3B4 (103823941): LOW QUALITY PROTEIN: splicing factor 3B subunit 4 [K12831]
- SF3B5 (103818460): splicing factor 3B subunit 5 [K12832]
- SF3B6 (103820945): splicing factor 3B subunit 6 [K12833]
- PHF5A (103813613): PHD finger-like domain-containing protein 5A [K12834]
- DDX42 (103821663): ATP-dependent RNA helicase DDX42 [K12835; EC 5.6.2.7]
- U2AF1 (103815753): splicing factor U2AF 35 kDa subunit isoform X2 [K12836]
- PUF60 (103812246): poly(U)-binding-splicing factor PUF60 isoform X1 [K12838]
- SMNDC1 (103813833): survival of motor neuron-related-splicing factor 30 [K12839]
- RBM17 (103822477): splicing factor 45 isoform X1 [K12840]
- CHERP (103824127): calcium homeostasis endoplasmic reticulum protein isoform X2 [K12841]
- U2SURP (103815412): U2 snRNP-associated SURP motif-containing protein isoform X7 [K12842]
- PRPF3 (103823946): U4/U6 small nuclear ribonucleoprotein Prp3 isoform X1 [K12843]
- PRPF31 (103826282): LOW QUALITY PROTEIN: U4/U6 small nuclear ribonucleoprotein Prp31 [K12844]
- SNU13 (103813303): NHP2-like protein 1 [K12845]
- SNRNP27 (108963202): U4/U6.U5 small nuclear ribonucleoprotein 27 kDa protein [K12846]
- USP39 (103822715): U4/U6.U5 tri-snRNP-associated protein 2 [K12847]
- PRPF38A (103815023): pre-mRNA-splicing factor 38A [K12849]
- PRPF38B (103814848): pre-mRNA-splicing factor 38B [K12850]
- EFTUD2 (103821783): 116 kDa U5 small nuclear ribonucleoprotein component [K12852]
- SNRNP200 (103824656): LOW QUALITY PROTEIN: U5 small nuclear ribonucleoprotein 200 kDa helicase [K12854; EC 5.6.2.6]
- PRPF6 (103818703): pre-mRNA-processing factor 6 [K12855]
- PRPF8 (103820110): pre-mRNA-processing-splicing factor 8 [K12856]
- SNRNP40 (103822617): U5 small nuclear ribonucleoprotein 40 kDa protein [K12857]
- DDX23 (103824611): probable ATP-dependent RNA helicase DDX23 [K12858; EC 5.6.2.7]
- TXNL4A (103819387): thioredoxin-like protein 4A isoform X2 [K12859]
- CDC5L (103821153): cell division cycle 5-like protein [K12860]
- BCAS2 (103822402): pre-mRNA-splicing factor SPF27 [K12861]
- PLRG1 (103825967): pleiotropic regulator 1 [K12862]
- CWC15 (103827269): spliceosome-associated protein CWC15 homolog [K12863]
- CTNNBL1 (103818827): beta-catenin-like protein 1 [K12864]
- WBP11 (103813362): WW domain-binding protein 11 [K12866]
- SYF2 (103823517): pre-mRNA-splicing factor SYF2 [K12868]
- CRNKL1 (103819266): crooked neck-like protein 1 [K12869]
- ISY1 (103816931): pre-mRNA-splicing factor ISY1 homolog [K12870]
- CCDC12 (103813038): coiled-coil domain-containing protein 12 [K12871]
- RBM22 (103817311): pre-mRNA-splicing factor RBM22 [K12872]
- BUD31 (103817615): protein BUD31 homolog [K12873]
- AQR (103826942): LOW QUALITY PROTEIN: RNA helicase aquarius [K12874]
- RBM8A (103825232): RNA-binding protein 8A [K12876]
- MAGOH (103815035): protein mago nashi homolog [K12877]
- THOC1 (103815984): THO complex subunit 1 isoform X1 [K12878]
- THOC2 (103816527): THO complex subunit 2 [K12879]
- THOC3 (103817351): THO complex subunit 3 [K12880]
- ALYREF (103819915): LOW QUALITY PROTEIN: THO complex subunit 4 [K12881]
- 115484521: LOW QUALITY PROTEIN: THO complex subunit 4-like [K12881]
- NCBP1 (103821859): nuclear cap-binding protein subunit 1 [K12882]
- NCBP2 (103815404): nuclear cap-binding protein subunit 2 isoform X2 [K12883]
- 103824214: nuclear cap-binding protein subunit 2 [K12883]
- 103825303: LOW QUALITY PROTEIN: heterogeneous nuclear ribonucleoprotein C-like [K12884]
- RBMX (103816463): RNA-binding motif protein, X chromosome isoform X2 [K12885]
- HNRNPK (103822957): heterogeneous nuclear ribonucleoprotein K isoform X1 [K12886]
- 103823413: heterogeneous nuclear ribonucleoprotein K-like isoform X2 [K12886]
- HNRNPM (103824558): heterogeneous nuclear ribonucleoprotein M isoform X1 [K12887]
- HNRNPU (103821841): heterogeneous nuclear ribonucleoprotein U [K12888]
- SRSF1 (103820193): serine/arginine-rich splicing factor 1 [K12890]
- SRSF2 (103819878): serine/arginine-rich splicing factor 2 [K12891]
- SRSF3 (103822336): serine/arginine-rich splicing factor 3 [K12892]
- SRSF4 (103822555): serine/arginine-rich splicing factor 4 isoform X1 [K12893]
- SRSF6 (103823651): serine/arginine-rich splicing factor 6 [K12893]
- 103826605: serine/arginine-rich splicing factor 5-like isoform X1 [K12893]
- SRSF5 (103826615): serine/arginine-rich splicing factor 5 isoform X1 [K12893]
- 103821325: serine/arginine-rich splicing factor 7-like isoform X1 [K12896]
- 103821327: serine/arginine-rich splicing factor 7 [K12896]
- TRA2A (103812881): transformer-2 protein homolog alpha isoform X1 [K12897]
- TRA2B (103815492): transformer-2 protein homolog beta isoform X2 [K12897]
- SRSF10 (103823510): serine/arginine-rich splicing factor 10 isoform X1 [K12900]
- EIF4A3 (103821332): eukaryotic initiation factor 4A-III [K13025; EC 5.6.2.7]
- 103815917: LOW QUALITY PROTEIN: splicing factor 1-like [K13095]
- 103825248: LOW QUALITY PROTEIN: splicing factor 1-like [K13095]
- BUD13 (103823005): LOW QUALITY PROTEIN: BUD13 homolog [K13106]
- RBMX2 (103816484): RNA-binding motif protein, X-linked 2 [K13107]
- SNIP1 (103822637): smad nuclear-interacting protein 1 [K13108]
- THOC5 (103817988): THO complex subunit 5 homolog isoform X2 [K13174]
- THOC7 (103817074): THO complex subunit 7 homolog isoform X1 [K13176]
- 115485015: U1 spliceosomal RNA [K14276]
- 115485016: U1 spliceosomal RNA [K14276]
- 115485017: U1 spliceosomal RNA [K14276]
- 115485018: U1 spliceosomal RNA [K14276]
- 115485019: U1 spliceosomal RNA [K14276]
- 115485026: U1 spliceosomal RNA [K14276]
- 115485031: U1 spliceosomal RNA [K14276]
- 115485032: U1 spliceosomal RNA [K14276]
- 115485033: U1 spliceosomal RNA [K14276]
- 115485271: U1 spliceosomal RNA [K14276]
- 115484674: U2 spliceosomal RNA [K14277]
- 115484757: U2 spliceosomal RNA [K14277]
- 115484758: U2 spliceosomal RNA [K14277]
- 115484807: U2 spliceosomal RNA [K14277]
- 115484808: U2 spliceosomal RNA [K14277]
- 115484809: U2 spliceosomal RNA [K14277]
- 115484890: U2 spliceosomal RNA [K14277]
- 115485020: U2 spliceosomal RNA [K14277]
- 115484680: U4 spliceosomal RNA [K14278]
- 115483927: U5 spliceosomal RNA [K14279]
- 115483938: U5 spliceosomal RNA [K14279]
- 115483944: U5 spliceosomal RNA [K14279]
- 115483945: U5 spliceosomal RNA [K14279]
- 115483946: U5 spliceosomal RNA [K14279]
- 115485275: U5 spliceosomal RNA [K14279]
- 115485276: U5 spliceosomal RNA [K14279]
- 115485375: U5 spliceosomal RNA [K14279]
- 115484689: U6 spliceosomal RNA [K14280]
- 115484690: U6 spliceosomal RNA [K14280]
- 115484691: U6 spliceosomal RNA [K14280]
- 115485426: U6 spliceosomal RNA [K14280]
- CASC3 (103821751): protein CASC3 [K14323]
- RP9 (103813011): retinitis pigmentosa 9 protein [K19604]
- CWC25 (103821690): pre-mRNA-splicing factor CWC25 homolog isoform X1 [K28450]
- YJU2 (103824559): splicing factor YJU2 [K28527]
- 103824744: splicing factor YJU2-like [K28527]
